Histidine metabolism - Microbacterium sp. No. 7
KEGG pathway mio00340
Organism: Microbacterium sp. No. 7 (Prokaryotes > Bacteria > Actinomycetota > Microbacterium)
Projected from a reference pathway through KEGG orthologs, so not all of it need apply to this organism.
Class: Metabolism > Amino acid metabolism

Histidine biosynthesis, PRPP => histidine (module M00026, complete in this genome):
1. 5-Phospho-alpha-D-ribose 1-diphosphate <=> 1-(5-Phospho-D-ribosyl)-ATP. 1-(5-Phospho-D-ribosyl)-ATP + Diphosphate <=> ATP + 5-Phospho-alpha-D-ribose 1-diphosphate (R01071, EC 2.4.2.17). Catalysed by ATP phosphoribosyltransferase: AOA12_09830.
2. 1-(5-Phospho-D-ribosyl)-ATP => Phosphoribosyl-AMP. 1-(5-Phospho-D-ribosyl)-ATP + H2O <=> Phosphoribosyl-AMP + Diphosphate (R04035, EC 3.6.1.31). Catalysed by phosphoribosyl-ATP pyrophosphohydrolase: hisE (AOA12_09825).
3. Phosphoribosyl-AMP => 5-(5-Phospho-D-ribosylaminoformimino)-1-(5-phosphoribosyl)-imidazole-4-carboxamide. Phosphoribosyl-AMP + H2O <=> 5-(5-Phospho-D-ribosylaminoformimino)-1-(5-phosphoribosyl)-imidazole-4-carboxamide (R04037, EC 3.5.4.19). Catalysed by phosphoribosyl-AMP cyclohydrolase: AOA12_09840.
4. 5-(5-Phospho-D-ribosylaminoformimino)-1-(5-phosphoribosyl)-imidazole-4-carboxamide <=> N-(5'-Phospho-D-1'-ribulosylformimino)-5-amino-1-(5''-phospho-D-ribosyl)-4-imidazolecarboxamide (R04640, EC 5.3.1.16). Catalysed by phosphoribosyl isomerase A: AOA12_14350.
5. N-(5'-Phospho-D-1'-ribulosylformimino)-5-amino-1-(5''-phospho-D-ribosyl)-4-imidazolecarboxamide => D-erythro-1-(Imidazol-4-yl)glycerol 3-phosphate. N-(5'-Phospho-D-1'-ribulosylformimino)-5-amino-1-(5''-phospho-D-ribosyl)-4-imidazolecarboxamide + L-Glutamine <=> D-erythro-1-(Imidazol-4-yl)glycerol 3-phosphate + 1-(5'-Phosphoribosyl)-5-amino-4-imidazolecarboxamide + L-Glutamate (R04558, EC 4.3.2.10). Catalysed by imidazole glycerol-phosphate synthase subunit HisF: AOA12_09835; imidazole glycerol-phosphate synthase subunit HisH: AOA12_14355.
6. D-erythro-1-(Imidazol-4-yl)glycerol 3-phosphate => 3-(Imidazol-4-yl)-2-oxopropyl phosphate. D-erythro-1-(Imidazol-4-yl)glycerol 3-phosphate <=> 3-(Imidazol-4-yl)-2-oxopropyl phosphate + H2O (R03457, EC 4.2.1.19). Catalysed by imidazoleglycerol-phosphate dehydratase: AOA12_14360.
7. 3-(Imidazol-4-yl)-2-oxopropyl phosphate <=> L-Histidinol phosphate. L-Histidinol phosphate + 2-Oxoglutarate <=> 3-(Imidazol-4-yl)-2-oxopropyl phosphate + L-Glutamate (R03243, EC 2.6.1.9). Catalysed by histidinol-phosphate aminotransferase: AOA12_01855, AOA12_14365.
8. L-Histidinol phosphate => L-Histidinol. L-Histidinol phosphate + H2O <=> L-Histidinol + Orthophosphate (R03013, EC 3.1.3.15). Catalysed by histidinol-phosphatase: AOA12_08950.
9. L-Histidinol => L-Histidinal. L-Histidinol + NAD+ <=> L-Histidinal + NADH + H+ (R03012, EC 1.1.1.23). Catalysed by histidinol dehydrogenase: AOA12_13130.
10. L-Histidinal => L-Histidine. L-Histidinal + H2O + NAD+ <=> L-Histidine + NADH + H+ (R01163, EC 1.1.1.23). Catalysed by histidinol dehydrogenase: AOA12_13130.

Further reactions:
* Imidazole-4-acetaldehyde => Imidazole-4-acetate. Imidazole-4-acetaldehyde + NAD+ + H2O <=> Imidazole-4-acetate + NADH + H+ (R04065, EC 1.2.1.3). Catalysed by aldehyde dehydrogenase (NAD+): AOA12_02350, AOA12_02640, AOA12_02665, AOA12_02755, AOA12_04605, AOA12_04695, AOA12_05030, AOA12_06565, AOA12_14900, AOA12_17685, AOA12_18125, AOA12_19235, AOA12_19430, AOA12_20670.

Modules complete in this genome:
* Histidine biosynthesis, PRPP => histidine (M00026)
